# RNA biosynthesis > RNA polymerase II-dependent transcription > transcription co-activation > TAF module shared with SAGA/TFIId complexes > component TAF6

Organism: Actinidia chinensis
Source: MapMan bin assignment (PLAZA 5.0)

Genes assigned to this bin (2):
- Actinidia00114
- Actinidia10788

Identifier: 15.3.4.1.2
Parent bin: RNA biosynthesis > RNA polymerase II-dependent transcription > transcription co-activation > TAF module shared with SAGA/TFIId complexes
